Glutathione biosynthesis in Aliivibrio salmonicida LFI1238

Class: Sulfur metabolism. Proteins placed by automatic annotation (unreviewed entries).

Sub-pathway: glutathione from L-cysteine and L-glutamate
Step 2 of 2: glutathione synthase (EC 6.3.2.3). Genes: gshB (VSAL_I0548, B6EMV4)
  gamma-L-glutamyl-L-cysteine + glycine + ATP = glutathione + ADP + phosphate + H(+) [RHEA:13557]
